Organism: Leuconostoc citreum KM20. Proteins placed by automatic annotation (unreviewed entries).

Sub-pathway: D-alanine from L-alanine
Step 1 of 1: alanine racemase (EC 5.1.1.1). Genes: alr1 (LCK_00141, B1MWQ2), alr2 (LCK_00225, B1MX06)
  L-alanine = D-alanine [RHEA:20249]

Pathway: D-alanine biosynthesis (amino-acid biosynthesis) in Leuconostoc citreum KM20.
